Organism: Marinicella litoralis. Proteins placed by automatic annotation (unreviewed entries).

Sub-pathway: pyridoxine 5'-phosphate from D-erythrose 4-phosphate
Step 3 of 5: phosphoserine transaminase (EC 2.6.1.52). Genes: serC (C8D91_2581, A0A4R6XDY8)
  4-(phosphooxy)-L-threonine + 2-oxoglutarate = (R)-3-hydroxy-2-oxo-4-phosphooxybutanoate + L-glutamate [RHEA:16573]
  O-phospho-L-serine + 2-oxoglutarate = 3-phosphooxypyruvate + L-glutamate [RHEA:14329]
Step 4 of 5: 4-hydroxythreonine-4-phosphate dehydrogenase (EC 1.1.1.262). Genes: pdxA (C8D91_0681, A0A4R6XUY0)
  4-(phosphooxy)-L-threonine + NAD(+) = 3-amino-2-oxopropyl phosphate + CO2 + NADH [RHEA:32275]
Step 5 of 5: pyridoxine 5'-phosphate synthase (EC 2.6.99.2). Genes: pdxJ (C8D91_2718, A0A4V3DH46)
  3-amino-2-oxopropyl phosphate + 1-deoxy-D-xylulose 5-phosphate = pyridoxine 5'-phosphate + phosphate + 2 H2O + H(+) [RHEA:15265]

Pathway: pyridoxine 5'-phosphate biosynthesis (cofactor biosynthesis) in Marinicella litoralis.
